Pathway: D-Amino acid metabolism - Saccharothrix hoggarensis
KEGG pathway shog00470
Organism: Saccharothrix hoggarensis (Prokaryotes > Bacteria > Actinomycetota > Saccharothrix)
Genes are placed on KEGG's reference pathway by orthology. The organism may not use every step.
Only part of this genome's gene assignments is listed here.
Class: Metabolism > Metabolism of other amino acids

Reactions
- D-Glutamine => D-Glutamate. D-Glutamine + H2O <=> D-Glutamate + Ammonia (R01579, EC 3.5.1.2). Catalysed by phosphoribosylformylglycinamidine synthase subunit PurQ / glutaminase: purQ (ACRAKH_33600).
